L-histidine degradation into L-glutamate in Pedococcus bigeumensis

Class: Amino-acid degradation. Proteins placed by automatic annotation (unreviewed entries).

Sub-pathway: N-formimidoyl-L-glutamate from L-histidine
Step 1 of 3: histidine ammonia-lyase (EC 4.3.1.3). Genes: hutH (EAH86_09160, A0A502CYP5)
  L-histidine = trans-urocanate + NH4(+) [RHEA:21232]
Step 2 of 3: urocanate hydratase (EC 4.2.1.49). Genes: hutU (EAH86_09155, A0A502CTJ4)
  4-imidazolone-5-propanoate = trans-urocanate + H2O [RHEA:13101]
Step 3 of 3: imidazolonepropionase (EC 3.5.2.7). Genes: hutI (EAH86_09135, A0A502CVV5)
  4-imidazolone-5-propanoate + H2O = N-formimidoyl-L-glutamate [RHEA:23660]
